# Enzyme classification > EC_5 isomerases > EC_5.2 cis-trans-isomerase

Organism: Physcomitrium patens
Source: MapMan bin assignment (PLAZA 5.0)

Genes assigned to this bin (6):
Pp3c12_15500, LOC112295319, LOC112291675, LOC112293731, LOC112274779, LOC112291725

Identifier: 50.5.2
Parent bin: Enzyme classification > EC_5 isomerases
